tRNA modification in Allomuricauda ruestringensis DSM 13258

Genome GCF_000224085.1 (Bacteroidota); 34 of 67 orthologous groups present.

- DusA, tRNA-dihydrouridine synthase (COG0042; EC 1.3.1.91): MURRU_RS06360 (WP_014032617.1, 330 aa)
- MiaA, tRNA A37 N6-isopentenylltransferase MiaA (COG0324; EC 2.5.1.75): MURRU_RS17075 (WP_014034737.1, 307 aa)
- MiaB, tRNA A37 methylthiotransferase MiaB (COG0621; EC 2.8.4.3): MURRU_RS00330 (WP_014031411.1, 442 aa), MURRU_RS04215 (WP_041801782.1, 481 aa), MURRU_RS10925 (WP_014033530.1, 433 aa)
- MiaE, tRNA isopentenyl-2-thiomethyl-A37 hydroxylase MiaE (COG4445): MURRU_RS12015 (WP_014033740.1, 193 aa)
- TsaB, tRNA A37 threonylcarbamoyladenosine modification protein TsaB (COG1214): MURRU_RS09280 (WP_041801432.1, 226 aa)
- TsaC, tRNA A37 threonylcarbamoyladenosine synthetase subunit TsaC/SUA5/YrdC (COG0009; EC 2.7.7.87): MURRU_RS01695 (WP_014031680.1, 186 aa), MURRU_RS15975 (WP_014034526.1, 206 aa)
- TsaD, tRNA A37 threonylcarbamoyltransferase TsaD (COG0533; EC 2.3.1.234): MURRU_RS11355 (WP_014033611.1, 342 aa)
- TsaE, tRNA A37 threonylcarbamoyladenosine biosynthesis protein TsaE (COG0802): MURRU_RS15370 (WP_014034400.1, 138 aa)
- TrmB, tRNA G46 N7-methylase TrmB (COG0220; EC 2.1.1.33): MURRU_RS04855 (WP_014032309.1, 222 aa)
- TrmD, tRNA G37 N-methylase TrmD (COG0336; EC 2.1.1.228): MURRU_RS00055 (WP_041801680.1, 225 aa)
- MnmA, tRNA U34 2-thiouridine synthase MnmA/TrmU, contains the PP-loop ATPase domain (COG0482; EC 2.8.1.13): MURRU_RS11725 (WP_014033682.1, 396 aa)
- MnmC, tRNA U34 5-methylaminomethyl-2-thiouridine-forming methyltransferase MnmC (COG4121; EC 2.1.1.61): MURRU_RS01900 (WP_014031720.1, 221 aa)
- MnmE, tRNA U34 5-carboxymethylaminomethyl modifying GTPase MnmE/TrmE (COG0486): MURRU_RS14465 (WP_014034218.1, 456 aa)
- MnmG, tRNA U34 5-carboxymethylaminomethyl modifying enzyme MnmG/GidA (COG0445): MURRU_RS06555 (WP_014032655.1, 622 aa)
- PcnB, tRNA nucleotidyltransferase/poly(A) polymerase (COG0617; EC 2.7.7.72): MURRU_RS01700 (WP_014031681.1, 476 aa)
- QueA, S-adenosylmethionine:tRNA-ribosyltransferase-isomerase (queuine synthetase) (COG0809; EC 2.4.99.17): MURRU_RS09805 (WP_014033308.1, 349 aa)
- QueD, 6-pyruvoyl-tetrahydropterin synthase (COG0720; EC 4.1.2.50): MURRU_RS03660 (WP_014032073.1, 137 aa), MURRU_RS10765 (WP_014033497.1, 135 aa), MURRU_RS14410 (WP_014034208.1, 118 aa)
- QueE, 7-carboxy-7-deazaguanine synthase NrdG/QueE (COG0602; EC:4.3.99.3): MURRU_RS03080 (WP_041801267.1, 210 aa)
- QueG, Epoxyqueuosine reductase QueG (queuosine biosynthesis) (COG1600; EC 1.17.99.6): MURRU_RS09180 (WP_014033186.1, 307 aa)
- SpoU, tRNA G18 (ribose-2'-O)-methylase SpoU (COG0566; EC 2.1.1.34): MURRU_RS00205 (WP_014031384.1, 217 aa), MURRU_RS01375 (WP_014031616.1, 273 aa), MURRU_RS03395 (WP_148261473.1, 245 aa), MURRU_RS09395 (WP_014033226.1, 177 aa), MURRU_RS10080 (WP_014033362.1, 238 aa)
- TadA, tRNA(Arg) A34 adenosine deaminase TadA (COG0590; EC 3.5.4.33): MURRU_RS07560 (WP_014032861.1, 149 aa)
- RluF, tRNA(Tyr)-35 pseudouridylate synthase RluF (COG1187): MURRU_RS04660 (WP_041801313.1, 279 aa)
- Tgt, Queuine/archaeosine tRNA-ribosyltransferase (COG0343; EC 2.4.2.29): MURRU_RS11085 (WP_014033562.1, 376 aa)
- TilS, tRNA(Ile)-lysidine synthase TilS/MesJ or tRNA-C32 2-thiocytidine synthase TtcA (COG0037; EC 6.3.4.19;EC 2.8.1.-): MURRU_RS16145 (WP_245545044.1, 424 aa)
- Trm4, tRNA-C34 or C48 C5-methylase Trm4/Trm9 (COG0144; EC:2.1.1.229;EC 2.1.1.-): MURRU_RS00440 (WP_014031432.1, 403 aa)
- TrmA, tRNA/tmRNA/rRNA uracil-C5-methylase, TrmA/RlmC/RlmD family (COG2265; EC 2.1.1.35;EC 2.1.1.189;EC 2.1.1.190): MURRU_RS11220 (WP_014033584.1, 470 aa)
- Dcm, tRNA-C38 C5-methylase DNMT2/TRDMT1 (COG0270; EC 2.1.1.204): MURRU_RS01105 (WP_014031563.1, 411 aa), MURRU_RS06440 (WP_014032632.1, 415 aa), MURRU_RS12770 (WP_014033889.1, 737 aa)
- CmoM, tRNA-U34 5-carboxymethoxyuridine methylase CmoM (COG2227; EC:2.1.1.-): MURRU_RS01190 (WP_014031579.1, 221 aa), MURRU_RS03070 (WP_014031955.1, 236 aa), MURRU_RS06560 (WP_014032656.1, 276 aa), MURRU_RS16340 (WP_014034598.1, 207 aa)
- TapT, tRNA-U47 aminocarboxypropyltransferase TapT (COG1187; EC:2.5.1.25): MURRU_RS04660 (WP_041801313.1, 279 aa)
- TrmN6, tRNA1(Val) A37 N6-methylase TrmN6 (COG4123; EC 2.1.1.223): MURRU_RS08440 (WP_148261494.1, 236 aa)
- TrmR, tRNA 5-hydroxyU34 O-methylase TrmR/YrrM (COG4122; EC 2.1.1.-): MURRU_RS10265 (WP_014033400.1, 213 aa)
- Trm14, tRNA-G6 N2-methylase Trm14 (COG0116; EC 2.1.1.256): MURRU_RS11195 (WP_014033579.1, 384 aa)
- TruA, tRNA-U38,U39,U40 pseudouridine synthase TruA (COG0101; EC 5.4.99.12): MURRU_RS02355 (WP_041801239.1, 251 aa)
- TruB, tRNA-U55 pseudouridine synthase TruB (COG0130; EC 5.4.99.25): MURRU_RS05010 (WP_014032343.1, 234 aa)
Not found in this genome: TcdA (COG1179), Bud32 (COG3642), Pcc1 (COG2892), Trm11 (COG1041), QueC (COG0603), QueFC (COG0780), CCA1 (COG1746), Cgi121 (COG1617), Gcd14 (COG2519), Pus10 (COG1258), SEN2 (COG1676), SelU (COG2603), Tan1 (COG1818), Thg1 (COG4021), TiaS (COG1571), TmcA (COG1444), TmcAL (COG1323), Trl1 (COG5324), Trm5 (COG2520), Trm7 (COG0293), TrmFO (COG1206), TrmJ (COG0565), CmoB (COG0500), TrmK (COG2384), TrmL (COG0219), TrmO (COG1720), TrmY (COG1901), Trm1 (COG1867), Trm10 (COG2419), TruD (COG0585), Tyw1 (COG0731), Tyw3 (COG1590),  (COG2117)
